KBase model GCF_000801315.1: Phenylalanine, tyrosine and tryptophan biosynthesis
Organism: Hymenobacter radioresistens
19 reactions and 23 genes.
The model file names no subsystems; reactions are grouped by the subsystem or pathway that their identifiers have in BiGG, VMH, KEGG or MetaCyc, so a group may be only a fragment of its pathway.

1. ATP:shikimate 3-phosphotransferase (rxn01739_c0), EC 2.7.1.71
   ATP + Shikimate <-> ADP + H+ + 3-phosphoshikimate  (cytosol)
   Genes: PK28_RS00530
   KEGG R02412

2. Phosphoenolpyruvate:3-phosphoshikimate 5-O-(1-carboxyvinyl)-transferase (rxn02476_c0), EC 2.5.1.19
   Phosphoenolpyruvate + 3-phosphoshikimate <-> Phosphate + 5-O--1-Carboxyvinyl-3-phosphoshikimate  (cytosol)
   Genes: PK28_RS06070
   KEGG R03460

3. 5-O-(1-Carboxyvinyl)-3-phosphoshikimate phosphate-lyase (chorismate-forming) (rxn01255_c0), EC 4.2.3.5
   5-O--1-Carboxyvinyl-3-phosphoshikimate -> Phosphate + Chorismate  (cytosol)
   Genes: PK28_RS14965
   KEGG R01714

4. Chorismate pyruvate-lyase (amino-accepting) (rxn00727_c0), EC 4.1.3.27
   L-Glutamine + Chorismate -> Pyruvate + L-Glutamate + H+ + Anthranilate  (cytosol)
   Genes: PK28_RS03650 and PK28_RS08105 and PK28_RS08110
   KEGG R00986

5. N-(5-Phospho-D-ribosyl)anthranilate:pyrophosphate phosphoribosyl-transferase (rxn00791_c0), EC 2.4.2.18
   Anthranilate + PRPP -> PPi + H+ + N-5-phosphoribosyl-anthranilate  (cytosol)
   Genes: PK28_RS08115
   KEGG R01073

6. N-(5-Phospho-beta-D-ribosyl)anthranilate ketol-isomerase (rxn02508_c0), EC 5.3.1.24
   N-5-phosphoribosyl-anthranilate <-> 1-(2-carboxyphenylamino)-1-deoxyribulose 5-phosphate  (cytosol)
   Genes: PK28_RS01395 and PK28_RS10070 and PK28_RS08125
   KEGG R03509

7. 1-(2-Carboxyphenylamino)-1-deoxy-D-ribulose-5-phosphate carboxy-lyase(cyclizing) (rxn02507_c0), EC 4.1.1.48
   H+ + 1-(2-carboxyphenylamino)-1-deoxyribulose 5-phosphate -> H2O + CO2 + Indoleglycerol phosphate  (cytosol)
   Genes: PK28_RS08120
   KEGG R03508

8. (1S,2R)-1-C-(indol-3-yl)glycerol 3-phosphate D-glyceraldehyde-3-phosphate-lyase (rxn01682_c0), EC 4.1.2.8, 4.2.1.20
   Indoleglycerol phosphate <-> Glyceraldehyde3-phosphate + indol  (cytosol)
   Genes: PK28_RS08135 and PK28_RS08130
   KEGG R02340

9. L-serine hydro-lyase (adding indole; L-tryptophan-forming) (rxn00474_c0), EC 4.2.1.122, 4.2.1.20
   L-Serine + indol -> H2O + L-Tryptophan  (cytosol)
   Genes: PK28_RS08135 and PK28_RS08130
   KEGG R00674

10. chorismate pyruvate-lyase (amino-accepting; anthranilate-forming) (rxn00726_c0), EC 4.1.3.27
   NH3 + Chorismate -> H2O + Pyruvate + H+ + Anthranilate  (cytosol)
   Genes: PK28_RS03650 and PK28_RS08105 and PK28_RS08110
   KEGG R00985

11. Chorismate pyruvatemutase (rxn01256_c0), EC 5.4.99.5
   Chorismate -> Prephenate  (cytosol)
   KEGG R01715

12. Prephenate:NAD+ oxidoreductase(decarboxylating) (rxn01268_c0), EC 1.3.1.12
   NAD + Prephenate -> NADH + CO2 + p-hydroxyphenylpyruvate  (cytosol)
   Genes: PK28_RS01710
   KEGG R01728

13. Prephenate:NADP+ oxidoreductase(decarboxylating) (rxn01269_c0), EC 1.3.1.13
   NADP + Prephenate -> NADPH + CO2 + p-hydroxyphenylpyruvate  (cytosol)
   Genes: PK28_RS01710
   KEGG R01730

14. prephenate hydro-lyase (decarboxylating; phenylpyruvate-forming) (rxn01000_c0), EC 4.2.1.51, 4.2.1.91
   H+ + Prephenate -> H2O + CO2 + Phenylpyruvate  (cytosol)
   Genes: PK28_RS01720
   KEGG R01373

15. L-arogenate:2-oxoglutarate aminotransferase (rxn01270_c0), EC 2.6.1.57, 2.6.1.78
   Oxaloacetate + Pretyrosine <-> L-Aspartate + Prephenate  (cytosol)
   Genes: PK28_RS01715
   KEGG R01731

16. Shikimate:NADP+ 3-oxidoreductase (rxn01740_c0), EC 1.1.1.25, 1.1.1.282
   NADP + Shikimate <-> NADPH + H+ + 3-Dehydroshikimate  (cytosol)
   Genes: PK28_RS15910
   KEGG R02413

17. Phosphoenolpyruvate:D-erythrose-4-phosphate C-(1-carboxyvinyl)transferase (phosphate hydrolysing, 2-carboxy-2-oxoethyl-forming) (rxn01332_c0), EC 2.5.1.54, 4.1.2.15
   H2O + Phosphoenolpyruvate + D-Erythrose4-phosphate -> Phosphate + DAHP  (cytosol)
   Genes: PK28_RS08140 and PK28_RS01705 and PK28_RS06060
   KEGG R01826

18. 2-Dehydro-3-deoxy-D-arabino-heptonate 7-phosphate phosphate-lyase (cyclyzing) (rxn02212_c0), EC 4.2.3.4
   DAHP -> Phosphate + 5-Dehydroquinate  (cytosol)
   Genes: PK28_RS07615 and PK28_RS06065
   KEGG R03083

19. 3-Dehydroquinate hydro-lyase (rxn02213_c0), EC 4.2.1.10
   5-Dehydroquinate -> H2O + 3-Dehydroshikimate  (cytosol)
   Genes: PK28_RS09095
   KEGG R03084